# Pantothenate and CoA biosynthesis - Chromobacterium haemolyticum
KEGG pathway chae00770
Organism: Chromobacterium haemolyticum (Prokaryotes > Bacteria > Betaproteobacteria > Chromobacterium)
The steps and any description are KEGG's general ones. This genome's genes are matched to them by orthology.
Class: Metabolism > Metabolism of cofactors and vitamins

Coenzyme A biosynthesis, pantothenate => CoA (module M00120, complete in this genome)
1) Pantothenate => D-4'-Phosphopantothenate. ATP + Pantothenate <=> ADP + D-4'-Phosphopantothenate (R03018, EC 2.7.1.33). Catalysed by type III pantothenate kinase: CH06BL_01330.
2) D-4'-Phosphopantothenate => (R)-4'-Phosphopantothenoyl-L-cysteine. CTP + D-4'-Phosphopantothenate + L-Cysteine <=> CMP + Diphosphate + (R)-4'-Phosphopantothenoyl-L-cysteine (R04231, EC 6.3.2.5). Catalysed by phosphopantothenoylcysteine decarboxylase / phosphopantothenate---cysteine ligase: dfp (CH06BL_33130).
3) (R)-4'-Phosphopantothenoyl-L-cysteine => Pantetheine 4'-phosphate. (R)-4'-Phosphopantothenoyl-L-cysteine <=> Pantetheine 4'-phosphate + CO2 (R03269, EC 4.1.1.36). Catalysed by phosphopantothenoylcysteine decarboxylase / phosphopantothenate---cysteine ligase: dfp.
4) Pantetheine 4'-phosphate <=> Dephospho-CoA. ATP + Pantetheine 4'-phosphate <=> Diphosphate + Dephospho-CoA (R03035, EC 2.7.7.3). Catalysed by pantetheine-phosphate adenylyltransferase: coaD (CH06BL_35760).
5) Dephospho-CoA => CoA. ATP + Dephospho-CoA <=> ADP + CoA (R00130, EC 2.7.1.24). Catalysed by dephospho-CoA kinase: coaE (CH06BL_39140).

Pantothenate biosynthesis, valine/L-aspartate => pantothenate (module M00119, partly present)
1) L-Valine <=> 3-Methyl-2-oxobutanoic acid. L-Valine + 2-Oxoglutarate <=> 3-Methyl-2-oxobutanoic acid + L-Glutamate (R01214, EC 2.6.1.42). Catalysed by branched-chain amino acid aminotransferase: ilvE (CH06BL_17670).
2) 3-Methyl-2-oxobutanoic acid => 2-Dehydropantoate. 5,10-Methylenetetrahydrofolate + 3-Methyl-2-oxobutanoic acid + H2O <=> Tetrahydrofolate + 2-Dehydropantoate (R01226, EC 2.1.2.11). Catalysed by 3-methyl-2-oxobutanoate hydroxymethyltransferase: panB (CH06BL_14600).
3) 2-Dehydropantoate <=> (R)-Pantoate. Reaction R02472. No gene is listed for this step.
4) New starting compound: L-Aspartate => beta-Alanine. L-Aspartate <=> beta-Alanine + CO2 (R00489, EC 4.1.1.11). Catalysed by aspartate 1-decarboxylase: panD (CH06BL_14620).
5) (R)-Pantoate + beta-Alanine => Pantothenate. ATP + (R)-Pantoate + beta-Alanine <=> AMP + Diphosphate + Pantothenate (R02473, EC 6.3.2.1). Catalysed by pantoate--beta-alanine ligase: panC (CH06BL_14610).

Further reactions
CoA + Apo-[acyl-carrier protein] => Acyl-carrier protein + Adenosine 3',5'-bisphosphate. CoA + Apo-[acyl-carrier protein] <=> Adenosine 3',5'-bisphosphate + Acyl-carrier protein (R01625, EC 2.7.8.7, 2.7.8.-). Catalysed by holo-[acyl-carrier protein] synthase: acpS (CH06BL_19040); 4'-phosphopantetheinyl transferase: CH06BL_05980.
Pyruvate => (S)-2-Acetolactate. (S)-2-Acetolactate + CO2 <=> 2 Pyruvate (R00226, EC 2.2.1.6). Catalysed by acetolactate synthase I/II/III large subunit: CH06BL_12500, ilvI (CH06BL_43810); acetolactate synthase I/III small subunit: ilvH (CH06BL_43800).
(S)-2-Acetolactate => (R)-2,3-Dihydroxy-3-methylbutanoate. (R)-2,3-Dihydroxy-3-methylbutanoate + NADP+ <=> (S)-2-Acetolactate + NADPH + H+ (R04439, EC 1.1.1.86). Catalysed by ketol-acid reductoisomerase: ilvC (CH06BL_43790).
(R)-2,3-Dihydroxy-3-methylbutanoate => 3-Methyl-2-oxobutanoic acid. (R)-2,3-Dihydroxy-3-methylbutanoate <=> 3-Methyl-2-oxobutanoic acid + H2O (R04441, EC 4.2.1.9). Catalysed by dihydroxy-acid dehydratase: ilvD (CH06BL_34750).
Pantetheine => Pantetheine 4'-phosphate. ATP + Pantetheine <=> ADP + Pantetheine 4'-phosphate (R02971, EC 2.7.1.33). Catalysed by type III pantothenate kinase: CH06BL_01330.
N-((R)-Pantothenoyl)-L-cysteine => (R)-4'-Phosphopantothenoyl-L-cysteine. ATP + N-((R)-Pantothenoyl)-L-cysteine <=> ADP + (R)-4'-Phosphopantothenoyl-L-cysteine (R04391, EC 2.7.1.33). Catalysed by type III pantothenate kinase: CH06BL_01330.

Modules complete in this genome
Valine/isoleucine biosynthesis, pyruvate => valine / 2-oxobutanoate => isoleucine (M00019)
Coenzyme A biosynthesis, pantothenate => CoA (M00120)
